Organism: Brachypodium distachyon
Source: MapMan bin assignment (PLAZA 5.0)

Genes assigned to this bin (2):
- Bradi5g14807
- LOC100824480 (gamma-tubulin complex component 2)

MapMan bin: Cytoskeleton organisation > microtubular network > microtubule Tubulin heterodimer formation > gamma-Tubulin Ring Complex (gamma-TuRC) > component GCP2
Identifier: 20.1.2.1.2
Parent bin: Cytoskeleton organisation > microtubular network > microtubule Tubulin heterodimer formation > gamma-Tubulin Ring Complex (gamma-TuRC)
